# Protein modification > phosphorylation > TKL protein kinase superfamily > receptor-like protein kinase (RLCK-X)

Organism: Malus domestica
Source: MapMan bin assignment (PLAZA 5.0)

Genes assigned to this bin (3):
- MD15G1131500
- MD08G1154200
- MD17G1219900

Identifier: 18.4.1.40
Parent bin: Protein modification > phosphorylation > TKL protein kinase superfamily
